# Protein modification > targeting peptide maturation > endomembrane system > SPC endoplasmic signal peptidase complex

Organism: Actinidia chinensis
Source: MapMan bin assignment (PLAZA 5.0)

Protein modification > targeting peptide maturation > endomembrane system > SPC endoplasmic signal peptidase complex > catalytic component SEC11 (7):
- Actinidia15784
- Actinidia37159
- Actinidia26781
- Actinidia21994
- Actinidia35393
- Actinidia40465
- Actinidia26395

Protein modification > targeting peptide maturation > endomembrane system > SPC endoplasmic signal peptidase complex > component SPCs1 (3):
Actinidia08077, Actinidia09657, Actinidia20702

Protein modification > targeting peptide maturation > endomembrane system > SPC endoplasmic signal peptidase complex > component SPCs2 (2):
- Actinidia13919
- Actinidia00934

Protein modification > targeting peptide maturation > endomembrane system > SPC endoplasmic signal peptidase complex > component SPCs3 (5):
- Actinidia05715
- Actinidia19802
- Actinidia23618
- Actinidia23621
- Actinidia24974

Identifier: 18.11.1.1
Parent bin: Protein modification > targeting peptide maturation > endomembrane system
Child terms with annotated genes: Protein modification > targeting peptide maturation > endomembrane system > SPC endoplasmic signal peptidase complex > catalytic component SEC11 (7); Protein modification > targeting peptide maturation > endomembrane system > SPC endoplasmic signal peptidase complex > component SPCs1 (3); Protein modification > targeting peptide maturation > endomembrane system > SPC endoplasmic signal peptidase complex > component SPCs2 (2); Protein modification > targeting peptide maturation > endomembrane system > SPC endoplasmic signal peptidase complex > component SPCs3 (5)
